A KEGG organism pathway
Organism: Leptospira weilii (Prokaryotes > Bacteria > Spirochaetota > Leptospira)
Derived from the reference map by orthology, which does not show that the pathway is active here.

Reactions
  3-Hydroxy-3-(4-methylpent-3-en-1-yl)glutaryl-CoA => 7-Methyl-3-oxo-6-octenoyl-CoA. 3-Hydroxy-3-(4-methylpent-3-en-1-yl)glutaryl-CoA <=> 7-Methyl-3-oxo-6-octenoyl-CoA + Acetate (R08090, EC 4.1.3.4). Catalysed by hydroxymethylglutaryl-CoA lyase: FHG68_17565.
  7-Methyl-3-oxo-6-octenoyl-CoA => 5-Methylhex-4-enoyl-CoA. 7-Methyl-3-oxo-6-octenoyl-CoA + CoA <=> 5-Methylhex-4-enoyl-CoA + Acetyl-CoA (R08091, EC 2.3.1.16). Catalysed by acetyl-CoA acyltransferase: FHG68_06220.
  5-Methyl-3-oxo-4-hexenoyl-CoA => 3-Methylcrotonyl-CoA. 5-Methyl-3-oxo-4-hexenoyl-CoA + CoA <=> 3-Methylcrotonyl-CoA + Acetyl-CoA (R08095, EC 2.3.1.16). Catalysed by acetyl-CoA acyltransferase: FHG68_06220.

The pathway described above: Pinene, camphor and geraniol degradation - Leptospira weilii
KEGG pathway lwl00907
Class: Metabolism > Metabolism of terpenoids and polyketides
